Phenylalanine metabolism - Arthrobacter zhaoxinii
KEGG pathway azx00360
Organism: Arthrobacter zhaoxinii (Prokaryotes > Bacteria > Actinomycetota > Arthrobacter)
Genes are placed on KEGG's reference pathway by orthology. The organism may not use every step.
Class: Metabolism > Amino acid metabolism

[Phenylacetate degradation, phenylaxetate => acetyl-CoA/succinyl-CoA (module M00878, partly present)]
1. Phenylacetic acid => Phenylacetyl-CoA. ATP + Phenylacetic acid + CoA <=> AMP + Diphosphate + Phenylacetyl-CoA (R02539, EC 6.2.1.30). Catalysed by phenylacetate-CoA ligase: paaF (N2K95_13380).
2. Phenylacetyl-CoA => 2-(1,2-Epoxy-1,2-dihydrophenyl)acetyl-CoA. Phenylacetyl-CoA + Oxygen + NADPH + H+ <=> 2-(1,2-Epoxy-1,2-dihydrophenyl)acetyl-CoA + H2O + NADP+ (R09838, EC 1.14.13.149). Catalysed by ring-1,2-phenylacetyl-CoA epoxidase subunit PaaA: paaA (N2K95_13355); ring-1,2-phenylacetyl-CoA epoxidase subunit PaaB: paaB (N2K95_13350); ring-1,2-phenylacetyl-CoA epoxidase subunit PaaC: paaC (N2K95_13345); ring-1,2-phenylacetyl-CoA epoxidase subunit PaaD: paaJ (N2K95_13340); ring-1,2-phenylacetyl-CoA epoxidase subunit PaaE: paaK (N2K95_13335).
3. 2-(1,2-Epoxy-1,2-dihydrophenyl)acetyl-CoA => 2-Oxepin-2(3H)-ylideneacetyl-CoA. Reaction R09837. No gene is listed for this step.
4. 2-Oxepin-2(3H)-ylideneacetyl-CoA => 3-Oxo-5,6-dehydrosuberyl-CoA semialdehyde. 2-Oxepin-2(3H)-ylideneacetyl-CoA + H2O <=> 3-Oxo-5,6-dehydrosuberyl-CoA semialdehyde (R09836, EC 3.3.2.12). Catalysed by oxepin-CoA hydrolase / 3-oxo-5,6-dehydrosuberyl-CoA semialdehyde dehydrogenase: paaZ (N2K95_13405).
5. 3-Oxo-5,6-dehydrosuberyl-CoA semialdehyde => 3-Oxo-5,6-dehydrosuberyl-CoA. 3-Oxo-5,6-dehydrosuberyl-CoA semialdehyde + NADP+ + H2O <=> 3-Oxo-5,6-dehydrosuberyl-CoA + NADPH + H+ (R09820, EC 1.2.1.91). Catalysed by oxepin-CoA hydrolase / 3-oxo-5,6-dehydrosuberyl-CoA semialdehyde dehydrogenase: paaZ.
6. 3-Oxo-5,6-dehydrosuberyl-CoA => 5-Carboxy-2-pentenoyl-CoA. Reaction R09839. No gene is listed for this step.
7. 5-Carboxy-2-pentenoyl-CoA => (3S)-3-Hydroxyadipyl-CoA. 5-Carboxy-2-pentenoyl-CoA + H2O <=> (3S)-3-Hydroxyadipyl-CoA (R06942, EC 4.2.1.17). Catalysed by enoyl-CoA hydratase: N2K95_11345.
8. (3S)-3-Hydroxyadipyl-CoA => 3-Oxoadipyl-CoA. (3S)-3-Hydroxyadipyl-CoA + NAD+ <=> 3-Oxoadipyl-CoA + NADH + H+ (R06941, EC 1.1.1.157). Catalysed by 3-hydroxybutyryl-CoA dehydrogenase: N2K95_03650, N2K95_15880.
9. 3-Oxoadipyl-CoA => Succinyl-CoA. Reaction R00829. No gene is listed for this step.

[Further reactions]
- trans-Cinnamate => cis-3-(3-Carboxyethenyl)-3,5-cyclohexadiene-1,2-diol. trans-Cinnamate + Oxygen + NADH + H+ <=> cis-3-(3-Carboxyethenyl)-3,5-cyclohexadiene-1,2-diol + NAD+ (R06783, EC 1.14.12.19). Catalysed by 3-phenylpropionate/trans-cinnamate dioxygenase ferredoxin reductase component: N2K95_14170; 3-phenylpropionate/trans-cinnamate dioxygenase ferredoxin component: N2K95_14175.
- trans-Cinnamate => Phenylpropanoate. Phenylpropanoate + NAD+ <=> trans-Cinnamate + NADH + H+ (R02252, EC 1.3.1.31). Catalysed by 2-enoate reductase: N2K95_01660.
- Phenylpropanoate => cis-3-(Carboxy-ethyl)-3,5-cyclo-hexadiene-1,2-diol. Phenylpropanoate + Oxygen + NADH + H+ <=> cis-3-(Carboxy-ethyl)-3,5-cyclo-hexadiene-1,2-diol + NAD+ (R06782, EC 1.14.12.19). Catalysed by 3-phenylpropionate/trans-cinnamate dioxygenase ferredoxin reductase component: N2K95_14170; 3-phenylpropionate/trans-cinnamate dioxygenase ferredoxin component: N2K95_14175.
- Phenylacetyl-CoA => Phenylacetic acid. Phenylacetyl-CoA + H2O <=> Phenylacetic acid + CoA (R09840, EC 3.1.2.-). Catalysed by acyl-CoA thioesterase: N2K95_13375.
- Phenylpyruvate <=> L-Phenylalanine. L-Phenylalanine + 2-Oxoglutarate <=> Phenylpyruvate + L-Glutamate (R00694, EC 2.6.1.1, 2.6.1.9). Catalysed by aspartate aminotransferase: N2K95_12825; histidinol-phosphate aminotransferase: N2K95_05710, N2K95_15495.
- 2-Phenylacetamide => Phenylacetic acid. 2-Phenylacetamide + H2O <=> Phenylacetic acid + Ammonia (R02540, EC 3.5.1.4). Catalysed by amidase: N2K95_00370.
- Phenylethyl alcohol <=> Phenylacetaldehyde. Phenylethyl alcohol + NAD+ <=> Phenylacetaldehyde + NADH + H+ (R02611, EC 1.1.1.90). Catalysed by aryl-alcohol dehydrogenase: N2K95_00930.
